Organism: Zea mays CML333
Source: MaizeGDB_E2P2_CML333 E2P2 pathway table (computationally predicted pathway/genome database)

Reaction steps:
1. UDP-α-D-glucose + kaempferol => kaempferol-3-glucoside + UDP + H+ (EC 2.4.1.91)
   enzyme: flavonol 3-O-glucosyltransferase, encoded by Zm00026ab057920, Zm00026ab057960, Zm00026ab059550, Zm00026ab068360, Zm00026ab071100, Zm00026ab076810, Zm00026ab098270, Zm00026ab098960, Zm00026ab108450, Zm00026ab187170, Zm00026ab201180, Zm00026ab243190, Zm00026ab247120, Zm00026ab248280, Zm00026ab388450, Zm00026ab388460, Zm00026ab388470, Zm00026ab388520, Zm00026ab435420
2. UDP-α-D-glucose + kaempferol-3-glucoside => H+ + kaempferol 3-O-β-D-glucosyl-(1->2)-glucoside + UDP (EC 2.4.1.239)
   no enzyme is linked to this step in the database
3. UDP-α-D-glucose + kaempferol 3-O-β-D-glucosyl-(1->2)-glucoside => kaempferol 3-O-β-D-glucosyl-(1->2)-glucosyl-(1->2)-β-D-glucoside + UDP (EC 2.4.1.240)
   no enzyme is linked to this step in the database
4. (E)-4-coumaroyl-CoA + kaempferol 3-O-β-D-glucosyl-(1->2)-glucosyl-(1->2)-β-D-glucoside => kaempferol 3-O-[6-(4-coumaroyl)-β-D-glucosyl-(1->2)-glucosyl-(1->2)-β-D-glucoside + coenzyme A (EC 2.3.1.173)
   no enzyme is linked to this step in the database

Genes (19): Zm00026ab057920, Zm00026ab057960, Zm00026ab059550, Zm00026ab068360, Zm00026ab071100, Zm00026ab076810, Zm00026ab098270, Zm00026ab098960, Zm00026ab108450, Zm00026ab187170, Zm00026ab201180, Zm00026ab243190, Zm00026ab247120, Zm00026ab248280, Zm00026ab388450, Zm00026ab388460, Zm00026ab388470, Zm00026ab388520, Zm00026ab435420

Pathway name: kaempferol triglucoside biosynthesis

Identifier: PWY-5348
Pathway class: Flavonol Biosynthesis; Glycosylation
Linked pathways: kaempferol -> flavonol biosynthesis
Expected taxonomic range: Fabaceae
Expected taxonomic range: Fabaceae
References: PMID 16665658, 16663526, 160697, 6462109, 145116

Summary (from the reference record of this pathway):
General background: The major flavonoids found in pea (Pisum sativum) are glucosylated and acylated flavonols. Kaempferol and quercetin appear mainly as 3-triglucoside and their p-coumaric acid ester and have been identified in different tissues indicating that each organ in pea seedlings develops his own specific flavonoid pattern. It appears that light influences the formation of the various flavonols, kaempferol dominating in the absence of light and both kaempferol and quercetin derivates formed under light conditions. Although the physiological function of those flavonol glycosides in pea is not exhaustively investigated it could be demonstrated that the compounds are somehow associated with chlorophyll content, specific leaf mass, photosynthetic rate and stomatal frequency [PMID 16665658] [PMID 16663526]. About the pathway: Time course experiments indicated that the formation of the flavonol 3-triglucosides involves three different glucosyltransferases sequentially adding glucose to the flavonol aglycones [PMID 160697]. It has been demonstrated that each glucosylation step is carried out by a similar yet different flavonol glucosyltransferase distinguished by substrate specificity and physico-chemical and kinetic properties [PMID 6462109]. Only flavonol 3-glucoside accumulates in vivo whereas the intermediates, i.e. flavonol mono- and diglucosides have been verified in in vitro experiments [PMID 160697]. It has been suggested that the different Km values of the involved glucosyltransferases are responsible for this phenomena since the rate-limiting step is located at the beginning of the pathway. The subsequent enzymes efficiently convert the intermediates to the flavonol 3-triglucoside not allowing to pile up the intermediate mono- and diglucosides [PMID 6462109]. The final enzyme activity catalyzing the acylation of flavonol 3-triglucoside has been observed in crude enzyme extracts of pea seedlings [PMID 145116]. The final product (this pathway), i.e. kaempferol 3-O-[6-(4-coumaroyl)-β-D-glucosyl-(1->2)-glucosyl-(1->2)-β-D-glucoside constitutes one of the most abundant flavonoids characterized in Pisum sativum.
